Heme biosynthesis in Sulfurihydrogenibium azorense Az-Fu1

Genome GCF_000021545.1 (Aquificota); 10 of 14 orthologous groups present.

- GlnS, Glutamyl-tRNA synthetase (COG0008; EC 6.1.1.17): SULAZ_RS04655 (WP_012673951.1, 478 aa)
  tRNA(Glu) + L-glutamate + ATP = L-glutamyl-tRNA(Glu) + AMP + diphosphate
- HemA, Glutamyl-tRNA reductase (COG0373; EC 1.2.1.70): SULAZ_RS04825 (WP_012673705.1, 435 aa)
  (S)-4-amino-5-oxopentanoate + tRNA(Glu) + NADP(+) = L-glutamyl-tRNA(Glu) + NADPH + H(+)
- HemL, Glutamate-1-semialdehyde aminotransferase (COG0001; EC 5.4.3.8): SULAZ_RS04620 (WP_012673760.1, 427 aa)
  (S)-4-amino-5-oxopentanoate = 5-aminolevulinate
- HemB, Delta-aminolevulinic acid dehydratase (porphobilinogen synthase) (COG0113; EC 4.2.1.24): SULAZ_RS05705 (WP_012674839.1, 325 aa)
  2 5-aminolevulinate = porphobilinogen + 2 H2O + H(+)
- HemC, Porphobilinogen deaminase (COG0181; EC 2.5.1.61): SULAZ_RS02665 (WP_012675001.1, 308 aa)
  4 porphobilinogen + H2O = hydroxymethylbilane + 4 NH4(+)
- HemD, Uroporphyrinogen-III synthase (COG1587; EC 4.2.1.75): SULAZ_RS01230 (WP_012675085.1, 241 aa)
  hydroxymethylbilane = uroporphyrinogen III + H2O
- HemE, Uroporphyrinogen-III decarboxylase (COG0407; EC 4.1.1.37): SULAZ_RS07495 (WP_148205398.1, 350 aa)
  uroporphyrinogen III + 4 H(+) = coproporphyrinogen III + 4 CO2
- HemN, Coproporphyrinogen III oxidase, SAM-dependent (COG0635; EC 1.3.98.3): SULAZ_RS01395 (WP_012673973.1, 367 aa), SULAZ_RS02935 (WP_012674071.1, 462 aa)
  coproporphyrinogen III + 2 S-adenosyl-L-methionine = protoporphyrinogen IX + 2 5'-deoxyadenosine + 2 L-methionine + 2 CO2
- HemJ, Protoporphyrinogen oxidase HemJ (COG1981; EC 1.3.99.-): SULAZ_RS01335 (WP_012673795.1, 142 aa)
- HemH, Protoheme ferro-lyase (ferrochelatase) (COG0276; EC 4.99.1.1): SULAZ_RS03050 (WP_012673584.1, 333 aa)
Not found in this genome: HemF (COG0408), FldA (COG0716), HemY (COG1232), CysG2 (COG1648)
